Lipid metabolism > lipid degradation > fatty acid degradation > auxiliary degradation activities > dienoyl-CoA isomerase
Aquilegia oxysepala, MapMan bin assignment (PLAZA 5.0)

Identifier: 5.7.3.5.2
Parent bin: Lipid metabolism > lipid degradation > fatty acid degradation > auxiliary degradation activities

Genes assigned to this bin (1):
- Aqoxy5G03240
